MapMan bin: RNA processing > RNA surveillance > mRNA deadenylation-dependent decay
Species: Populus trichocarpa
Database: MapMan bin assignment (PLAZA 5.0)
Identifier: 16.4.2
Parent bin: RNA processing > RNA surveillance
Child terms with annotated genes: RNA processing > RNA surveillance > mRNA deadenylation-dependent decay > mRNA deadenylation (16); RNA processing > RNA surveillance > mRNA deadenylation-dependent decay > mRNA decapping complex (11); RNA processing > RNA surveillance > mRNA deadenylation-dependent decay > exoribonuclease (XRN4) (2); RNA processing > RNA surveillance > mRNA deadenylation-dependent decay > XRN4-exoribonuclease cofactor (LARP1) (2); RNA processing > RNA surveillance > mRNA deadenylation-dependent decay > mRNA decay factor (PAT1) (5); RNA processing > RNA surveillance > mRNA deadenylation-dependent decay > mRNA helicase (DHH1/DDX6) (2); RNA processing > RNA surveillance > mRNA deadenylation-dependent decay > exoribonuclease (SOV) (2)

RNA processing > RNA surveillance > mRNA deadenylation-dependent decay > mRNA deadenylation (16):
LOC18095311, LOC18098097, LOC18100238, LOC18102215, LOC18105172, LOC18107269, LOC7465293, LOC7469871, LOC7469907, LOC7469961, LOC7479509, LOC7482356, LOC7483819, LOC7485296, LOC7487549, LOC7488143

RNA processing > RNA surveillance > mRNA deadenylation-dependent decay > mRNA decapping complex (11):
LOC7460081, LOC18105985, LOC7458661, LOC7458458, LOC18107407, LOC18109444, LOC7479883, LOC18103544, LOC7465252, LOC7494549, LOC7471701

RNA processing > RNA surveillance > mRNA deadenylation-dependent decay > exoribonuclease (XRN4) (2):
LOC18110978, LOC18098928

RNA processing > RNA surveillance > mRNA deadenylation-dependent decay > XRN4-exoribonuclease cofactor (LARP1) (2):
- LOC7467966 (la-related protein 1A)
- LOC7489321 (la-related protein 1A)

RNA processing > RNA surveillance > mRNA deadenylation-dependent decay > mRNA decay factor (PAT1) (5):
LOC7480371 Potri.016G020600 LOC7495641 LOC7454988 LOC18106064

RNA processing > RNA surveillance > mRNA deadenylation-dependent decay > mRNA helicase (DHH1/DDX6) (2):
- LOC7461759 (DEAD-box ATP-dependent RNA helicase 8)
- LOC7496951 (DEAD-box ATP-dependent RNA helicase 8)

RNA processing > RNA surveillance > mRNA deadenylation-dependent decay > exoribonuclease (SOV) (2):
LOC7460941, LOC7495102
